Organism: Microbacterium testaceum. Proteins placed by automatic annotation (unreviewed entries).

Sub-pathway: (R,R)-butane-2,3-diol from pyruvate
Step 2 of 3: acetolactate decarboxylase (EC 4.1.1.5). Genes: DC432_05725 (A0A2T7WPT8)
  (2S)-2-acetolactate + H(+) = (R)-acetoin + CO2 [RHEA:21580]

Pathway: (R,R)-butane-2,3-diol biosynthesis (polyol metabolism) in Microbacterium testaceum.
